RNA polymerase - Candidatus Koribacter versatilis
KEGG pathway aba03020
Organism: Candidatus Koribacter versatilis (Prokaryotes > Bacteria > Acidobacteriota > Korobacter)
Projected from a reference pathway through KEGG orthologs, so not all of it need apply to this organism.
Class: Genetic Information Processing > Transcription

Genes:
Acid345_4676: DNA-directed RNA polymerase subunit beta [K03043; EC 2.7.7.6]
Acid345_4675: DNA-directed RNA polymerase subunit beta' [K03046; EC 2.7.7.6]
Acid345_1255: DNA-directed RNA polymerase subunit alpha [K03040; EC 2.7.7.6]
Acid345_3777: DNA-directed RNA polymerase, omega subunit [K03060; EC 2.7.7.6]
